# SMIM15
Organism: Homo sapiens
Evidence: text mining, prediction, high-throughput screens or automatic expansion of pathway diagrams; not curated as such by hand
Identifier: Q7Z3B0
Protein name: Small integral membrane protein 15

Text-mined or predicted regulation:
- Transcription factors without a cited paper, each regulates transcription of SMIM15: CEBPA, E2F4, EGR1, ETS1, FOXA1, GATA3, HNF4A, MITF, STAT1, TAL1 [PAZAR, DoRothEA confidence D]; ELF5 [ReMap, DoRothEA confidence D]

Intercellular roles and location: transmembrane, transmembrane predicted